Organism: Malus domestica
Source: MapMan bin assignment (PLAZA 5.0)

Genes assigned to this bin (10):
MD05G1239600, MD06G1162400, MD09G1021400, MD10G1217900, MD13G1104400, MD14G1024200, MD14G1168200, MD16G1104500, MD16G1282700, MD17G1021400

MapMan bin: Protein homeostasis > ubiquitin-proteasome system > ubiquitin-fold protein conjugation > ubiquitin conjugation (ubiquitylation) > polyubiquitination > ligating E3 protein (RGLG)
Identifier: 19.2.2.1.5.2
Parent bin: Protein homeostasis > ubiquitin-proteasome system > ubiquitin-fold protein conjugation > ubiquitin conjugation (ubiquitylation) > polyubiquitination
